L-phenylalanine biosynthesis in Litorimonas taeanensis

Class: Amino-acid biosynthesis. Proteins placed by automatic annotation (unreviewed entries).

Sub-pathway: phenylpyruvate from prephenate
Step 1 of 1: prephenate dehydratase (EC 4.2.1.51). Genes: DES40_1611 (A0A420WCU0)
  prephenate + H(+) = 3-phenylpyruvate + CO2 + H2O [RHEA:21648]
